Myo-inositol biosynthesis in Ailuropoda melanoleuca

Class: Polyol metabolism. Proteins placed by automatic annotation (unreviewed entries).

Sub-pathway: myo-inositol from D-glucose 6-phosphate
Step 1 of 2: inositol-3-phosphate synthase (EC 5.5.1.4). Genes: ISYNA1 (G1LXP6)
  D-glucose 6-phosphate = 1D-myo-inositol 3-phosphate [RHEA:10716]
Step 2 of 2: inositol-phosphate phosphatase (EC 3.1.3.25); D-galactose 1-phosphate phosphatase (EC 3.1.3.94). Genes: IMPA2 (G1M219)
  a myo-inositol phosphate + H2O = myo-inositol + phosphate [RHEA:24056]
  alpha-D-galactose 1-phosphate + H2O = D-galactose + phosphate [RHEA:29315]
  D-glucose 6-phosphate + H2O = D-glucose + phosphate [RHEA:16689]
  scyllo-inositol 1-phosphate + H2O = scyllo-inositol + phosphate [RHEA:82131]
  beta-D-fructose 1-phosphate + H2O = D-fructose + phosphate [RHEA:35603]
Step 2 of 2: inositol-phosphate phosphatase (EC 3.1.3.25); D-galactose 1-phosphate phosphatase (EC 3.1.3.94). Genes: IMPA2 (G1M214)
  a myo-inositol phosphate + H2O = myo-inositol + phosphate [RHEA:24056]
  alpha-D-galactose 1-phosphate + H2O = D-galactose + phosphate [RHEA:29315]
  beta-D-fructose 1-phosphate + H2O = D-fructose + phosphate [RHEA:35603]
  D-glucose 6-phosphate + H2O = D-glucose + phosphate [RHEA:16689]
  scyllo-inositol 1-phosphate + H2O = scyllo-inositol + phosphate [RHEA:82131]
